Protein modification > phosphorylation > STE protein kinase superfamily > protein kinase (MAP4K)
Tarenaya hassleriana, MapMan bin assignment (PLAZA 5.0)

Identifier: 18.4.2.3
Parent bin: Protein modification > phosphorylation > STE protein kinase superfamily

Genes assigned to this bin (12):
THA.LOC104808159, THA.LOC104815218, THA.LOC104822149, THA.LOC104801732, THA.LOC104808604, THA.LOC104813596, THA.LOC104822392, THA.LOC104818087, THA.LOC104822005, THA.LOC104810460, THA.LOC104821077, THA.LOC104806453
